Organism: Nocardia pseudobrasiliensis. Proteins placed by automatic annotation (unreviewed entries).

Sub-pathway: N(2)-acetyl-L-ornithine from L-glutamate
Step 1 of 4: amino-acid N-acetyltransferase (EC 2.3.1.1); glutamate N-acetyltransferase (EC 2.3.1.35). Genes: argJ (DFR76_106507, A0A370I4L9)
  L-glutamate + acetyl-CoA = N-acetyl-L-glutamate + CoA + H(+) [RHEA:24292]
  N(2)-acetyl-L-ornithine + L-glutamate = N-acetyl-L-glutamate + L-ornithine [RHEA:15349]
Step 2 of 4: acetylglutamate kinase (EC 2.7.2.8). Genes: argB (DFR76_106508, A0A370I4I1)
  N-acetyl-L-glutamate + ATP = N-acetyl-L-glutamyl 5-phosphate + ADP [RHEA:14629]
Step 3 of 4: N-acetyl-gamma-glutamyl-phosphate reductase (EC 1.2.1.38). Genes: argC (DFR76_106506, A0A370I8D4)
  N-acetyl-L-glutamate 5-semialdehyde + phosphate + NADP(+) = N-acetyl-L-glutamyl 5-phosphate + NADPH + H(+) [RHEA:21588]
Step 4 of 4: acetylornithine transaminase (EC 2.6.1.11). Genes: argD (DFR76_106509, A0A370I4G8)
  N(2)-acetyl-L-ornithine + 2-oxoglutarate = N-acetyl-L-glutamate 5-semialdehyde + L-glutamate [RHEA:18049]

Sub-pathway: carbamoyl phosphate from bicarbonate
Step 1 of 1: carbamoyl-phosphate synthase (glutamine-hydrolyzing) (EC 6.3.5.5). Genes: carA (DFR76_103426, A0A370I9F5)
  hydrogencarbonate + L-glutamine + 2 ATP + H2O = carbamoyl phosphate + L-glutamate + 2 ADP + phosphate + 2 H(+) [RHEA:18633]
  L-glutamine + H2O = L-glutamate + NH4(+) [RHEA:15889]
Step 1 of 1: carbamoyl-phosphate synthase (glutamine-hydrolyzing) (EC 6.3.5.5); carbamoyl-phosphate synthase (ammonia) (EC 6.3.4.16). Genes: carB (DFR76_103425, A0A370ID80)
  hydrogencarbonate + L-glutamine + 2 ATP + H2O = carbamoyl phosphate + L-glutamate + 2 ADP + phosphate + 2 H(+) [RHEA:18633]
  hydrogencarbonate + NH4(+) + 2 ATP = carbamoyl phosphate + 2 ADP + phosphate + 2 H(+) [RHEA:18029]

Sub-pathway: L-arginine from L-ornithine and carbamoyl phosphate
Step 2 of 3: argininosuccinate synthase (EC 6.3.4.5). Genes: argG (DFR76_106525, A0A370I4I2)
  L-citrulline + L-aspartate + ATP = 2-(N(omega)-L-arginino)succinate + AMP + diphosphate + H(+) [RHEA:10932]
Step 3 of 3: argininosuccinate lyase (EC 4.3.2.1). Genes: argH (DFR76_106527, A0A370I4N7)
  2-(N(omega)-L-arginino)succinate = fumarate + L-arginine [RHEA:24020]

Not placed at a step:
Other members. Genes: argR (DFR76_106511, A0A370I4I7)

Pathway: L-arginine biosynthesis (amino-acid biosynthesis) in Nocardia pseudobrasiliensis.
